Coenzyme A biosynthesis in Phaeobacter gallaeciensis

Class: Cofactor biosynthesis. Proteins placed by automatic annotation (unreviewed entries).

Sub-pathway: CoA from (R)-pantothenate
Step 1 of 5: pantothenate kinase (EC 2.7.1.33). Genes: coaX (JL2886_03608, A0A1B0ZWV1)
  (R)-pantothenate + ATP = (R)-4'-phosphopantothenate + ADP + H(+) [RHEA:16373]
Step 3 of 5: phosphopantothenoylcysteine decarboxylase (EC 4.1.1.36); phosphopantothenate--cysteine ligase (CTP) (EC 6.3.2.5). Genes: coaBC,dfp (JL2886_03142, A0A1B0ZVA0)
  N-[(R)-4-phosphopantothenoyl]-L-cysteine + H(+) = (R)-4'-phosphopantetheine + CO2 [RHEA:16793]
  (R)-4'-phosphopantothenate + L-cysteine + CTP = N-[(R)-4-phosphopantothenoyl]-L-cysteine + CMP + diphosphate + H(+) [RHEA:19397]
Step 4 of 5: pantetheine-phosphate adenylyltransferase (EC 2.7.7.3). Genes: coaD (JL2886_00282, A0A1B0ZM52)
  (R)-4'-phosphopantetheine + ATP + H(+) = 3'-dephospho-CoA + diphosphate [RHEA:19801]
Step 5 of 5: dephospho-CoA kinase (EC 2.7.1.24). Genes: coaE (JL2886_02252, A0A1B0ZSJ3)
  3'-dephospho-CoA + ATP = ADP + CoA + H(+) [RHEA:18245]
